A KEGG organism pathway
Organism: Latilactobacillus curvatus (Prokaryotes > Bacteria > Bacilli > Latilactobacillus)
Projected from a reference pathway through KEGG orthologs, so not all of it need apply to this organism.

## Interactions and regulation (reference wiring, genes placed by orthology)
Orthophosphate is linked to the complex of FBA2_02785 [pstB]/FBA2_02790 [pstB] + FBA2_02780 [pstA] + FBA2_02775 [pstC] + FBA2_02770 [pstS]/FBA2_09080 [pstS] (relation type not given).
L-Glutamine is linked to the complex of FBA2_07480 [glnQ] + FBA2_07485 [glnH] (relation type not given).
Hemine is linked to the complex of FBA2_08640 [hrtA] + FBA2_08635 [hrtB] (relation type not given).
Spermidine/Putrescine is linked to the complex of FBA2_06895 [potA] + FBA2_06890 [potB] + FBA2_06885 [potC] + FBA2_06880 [potD] (relation type not given).
Bacitracin is linked to the complex of FBA2_07295 [bceA] + FBA2_07290 [bceB] (relation type not given).
L-Arginine/L-Lysine/L-Histidine is linked to the complex of FBA2_04345 [artQ] + glnQ (relation type not given).
Maltose/Maltodextrin is linked to FBA2_00800 [msmX] (relation type not given).
Betaine/Choline/L-Proline is linked to the complex of FBA2_01740 [proV] + FBA2_01745 [proW] + FBA2_01750 [proX] (relation type not given).
Betaine/Choline/L-Proline is linked to the complex of FBA2_00040 [opuA]/FBA2_00340 [opuA] + FBA2_00345 [opuBD]/FBA2_00355 [opuBD] + FBA2_00035 [opuC]/FBA2_00350 [opuC] (relation type not given).
Galactose oligosaccharide/Cyclomaltodextrin/Maltodextrin is linked to the complex of FBA2_00800 [msmX] + FBA2_00780 [ganQ] + FBA2_00775 [ganP] + FBA2_00770 [cycB] (relation type not given).
Melibiose/Raffinose/Isomaltotriose is linked to FBA2_00800 [msmX] (relation type not given).
Mannitol/D-Sorbitol is linked to FBA2_00800 [msmX] (relation type not given).
D-Methionine is linked to the complex of FBA2_05695 [metN] + FBA2_05690 [metI] + FBA2_05685 [metQ] (relation type not given).
Sucrose/Maltose/alpha,alpha-Trehalose is linked to FBA2_00800 [msmX] (relation type not given).
Oligopeptide is linked to the complex of FBA2_03625 [oppF] + FBA2_03620 [oppD] + FBA2_03615 [oppC] + FBA2_03610 [oppB] + FBA2_02965 [oppA]/FBA2_03605 [oppA] (relation type not given).
Cellobiose is linked to FBA2_00800 [msmX] (relation type not given).
alpha-1,5-L-Arabinobiose/alpha-1,5-L-Arabinotriose/alpha-1,5-L-Arabinotetraose is linked to FBA2_00800 [msmX] (relation type not given).
Chitobiose is linked to FBA2_00800 [msmX] (relation type not given).
Manganese is linked to the complex of FBA2_00955 [mntA] + FBA2_00960 [mntB] + FBA2_00965 [mntC] (relation type not given).
D-Glucose/D-Mannose is linked to FBA2_00800 [msmX] (relation type not given).
Adenosine/Inosine/Uridine is linked to the complex of FBA2_01565 [bmpA] + FBA2_01580 [nupC] + FBA2_01570 [nupA] + FBA2_01575 [nupB] (relation type not given).
AI-2/D-Ribose/D-Xylose is linked to the complex of FBA2_01240 [rbsA] + rbsC + FBA2_01250 [rbsB] (relation type not given).
Cobalt ion is linked to the complex of FBA2_04080 [cbiQ] + FBA2_04085 [cbiM] + FBA2_04075 [cbiO] (relation type not given).
Nickel is linked to the complex of FBA2_04080 [cbiQ] + FBA2_04085 [cbiM] + FBA2_04075 [cbiO] (relation type not given).
Biotin is linked to FBA2_05550 [bioY] (relation type not given).
Biotin is linked to the complex of FBA2_08885 [ecfT]/FBA2_09325 [ecfT] + FBA2_08895 [ecfA1] + FBA2_05550 [bioY] + FBA2_08890 [ecfA2] (relation type not given).

## Genes
FBA2_06880: spermidine/putrescine ABC transporter substrate-binding protein [K11069]
FBA2_06885: spermidine/putrescine ABC transporter permease PotC [K11070]
FBA2_06890: spermidine/putrescine ABC transporter permease [K11071]
FBA2_06895: spermidine/putrescine ABC transporter ATP-binding protein [K11072; EC 7.6.2.11]
FBA2_01750: glycine/betaine ABC transporter [K02002]
FBA2_01745: glycine/betaine ABC transporter [K02001]
FBA2_01740: glycine betaine/L-proline ABC transporter ATP-binding protein [K02000; EC 7.6.2.9]
FBA2_00035: glycine/betaine ABC transporter permease [K05845]
FBA2_00350: glycine/betaine ABC transporter substrate-binding protein [K05845]
FBA2_00345: choline ABC transporter permease [K05846]
FBA2_00355: amino acid ABC transporter permease [K05846]
FBA2_00040: proline/glycine betaine ABC transporter ATP-binding protein [K05847; EC 7.6.2.9]
FBA2_00340: glycine/betaine ABC transporter ATP-binding protein [K05847; EC 7.6.2.9]
FBA2_00800: sugar ABC transporter ATP-binding protein [K10112; EC 7.5.2.-]
FBA2_00770: sugar ABC transporter substrate-binding protein [K15770]
FBA2_00775: sugar ABC transporter permease [K15771]
FBA2_00780: sugar ABC transporter permease [K15772]
FBA2_01565: BMP family ABC transporter substrate-binding protein [K07335]
FBA2_01575: ABC transporter permease [K23535]
FBA2_01580: sugar ABC transporter permease [K23536]
FBA2_01570: heme ABC transporter ATP-binding protein [K23537]
FBA2_01250: D-ribose ABC transporter substrate-binding protein [K10439]
rbsC (FBA2_01245): ribose ABC transporter permease [K10440]
FBA2_01240: D-xylose ABC transporter ATP-binding protein [K10441; EC 7.5.2.7]
FBA2_01235: D-ribose pyranase [K06726; EC 5.4.99.62]
FBA2_02770: phosphate ABC transporter substrate-binding protein [K02040]
FBA2_09080: phosphate ABC transporter substrate-binding protein [K02040]
FBA2_02775: phosphate ABC transporter permease subunit PstC [K02037]
FBA2_02780: phosphate ABC transporter, permease protein PstA [K02038]
FBA2_02785: phosphate ABC transporter ATP-binding protein [K02036; EC 7.3.2.1]
FBA2_02790: phosphate ABC transporter ATP-binding protein [K02036; EC 7.3.2.1]
FBA2_07485: glutamine ABC transporter substrate-binding protein [K10036]
FBA2_07480: peptide ABC transporter ATP-binding protein [K10038; EC 7.4.2.1]
FBA2_04345: ABC transporter permease [K17077]
glnQ (FBA2_04350): glutamine ABC transporter ATP-binding protein [K23060; EC 7.4.2.1]
FBA2_05685: methionine ABC transporter substrate-binding protein [K02073]
FBA2_05690: methionine ABC transporter permease [K02072]
FBA2_05695: methionine ABC transporter ATP-binding protein [K02071]
FBA2_02965: peptide ABC transporter substrate-binding protein [K15580]
FBA2_03605: peptide ABC transporter substrate-binding protein [K15580]
FBA2_03610: peptide ABC transporter permease [K15581]
FBA2_03615: peptide ABC transporter permease [K15582]
FBA2_03620: peptide ABC transporter ATP-binding protein [K15583]
FBA2_03625: peptide ABC transporter substrate-binding protein [K10823]
FBA2_00965: manganese ABC transporter substrate-binding protein [K19975]
FBA2_00960: hypothetical protein [K19976]
FBA2_00955: manganese ABC transporter ATP-binding protein [K19973; EC 7.2.2.5]
FBA2_04085: cobalamin biosynthesis protein CbiM [K02007]
FBA2_04080: cobalt ABC transporter permease [K02008]
FBA2_04075: cobalt ABC transporter [K02006]
FBA2_05550: hypothetical protein [K03523]
FBA2_08885: cobalt ABC transporter ATP-binding protein [K16785]
FBA2_09325: metal ABC transporter permease [K16785]
FBA2_08895: energy-coupling factor transporter ATPase [K16786; EC 7.-.-.-]
FBA2_08890: energy-coupling factor ABC transporter ATP-binding protein [K16787; EC 7.-.-.-]
FBA2_08635: permease [K09813]
FBA2_08640: hemin ABC transporter ATP-binding protein [K09814; EC 7.6.2.-]
FBA2_07290: ABC transporter permease [K11632]
FBA2_07295: multidrug ABC transporter ATP-binding protein [K11631]
FBA2_02750: cell division protein FtsX [K09811]
FBA2_02745: cell division ATP-binding protein FtsE [K09812]
FBA2_06410: multidrug ABC transporter permease/ATP-binding protein [K18889]
FBA2_06405: multidrug ABC transporter ATP-binding protein [K18890]
FBA2_01545: multidrug ABC transporter ATP-binding protein [K18891]
FBA2_01550: multidrug ABC transporter permease [K18892]
FBA2_04190: multidrug ABC transporter ATP-binding protein [K18887]
FBA2_05845: multidrug ABC transporter ATP-binding protein [K18887]
FBA2_04195: ABC transporter [K18888]
FBA2_05840: multidrug ABC transporter ATP-binding protein [K18888]
FBA2_01175: ABC-F type ribosomal protection protein [K19350]

This pathway is ABC transporters - Latilactobacillus curvatus.
KEGG pathway lcv02010
Class: Environmental Information Processing > Membrane transport
